# Ascorbate and aldarate metabolism - Persicobacter psychrovividus
KEGG pathway ppsv00053
Organism: Persicobacter psychrovividus (Prokaryotes > Bacteria > Bacteroidota > Persicobacter)
Derived from the reference map by orthology, which does not show that the pathway is active here.
Class: Metabolism > Carbohydrate metabolism

Reactions
UDP-glucose => UDP-glucuronate. UDP-glucose + H2O + 2 NAD+ <=> UDP-glucuronate + 2 NADH + 2 H+ (R00286, EC 1.1.1.22). Catalysed by UDPglucose 6-dehydrogenase: PEPS_03130, PEPS_22840.
beta-D-Glucuronoside => D-Glucuronate. H2O + beta-D-Glucuronoside <=> D-Glucuronate + Alcohol (R01478, EC 3.2.1.31). Catalysed by beta-glucuronidase: PEPS_34610.

Compounds on the reference map, across all species
Pyruvate; 2-Oxoglutarate; UDP-glucose; Ascorbate; GDP-mannose; myo-Inositol; UDP-glucuronate; D-Glucuronate; D-Arabinose; D-Xylulose 5-phosphate; L-Arabinose; D-Galacturonate; 2,5-Dioxopentanoate; L-Arabinonate; D-Tagaturonate; UDP-D-galacturonate; 3-Dehydro-L-gulonate; D-Arabinono-1,4-lactone; 5-Dehydro-4-deoxy-D-glucarate; 2-Dehydro-3-deoxy-L-arabinonate; L-Gulonate; D-Glucarate; D-Arabinonate; D-Galactarate; L-Gulono-1,4-lactone; Monodehydroascorbate; L-Ribulose 5-phosphate; L-Arabinono-1,4-lactone; L-Galactono-1,4-lactone; 2-Hydroxy-3-oxopropanoate; Threonate; L-Galactose; GDP-L-galactose; D-Glucuronolactone; beta-D-Glucuronoside; 3-Dehydro-L-threonate; L-xylo-Hexulonolactone; L-Xylulose 5-phosphate; 2-Dehydro-3-deoxy-D-xylonate; 2-Dehydro-3-deoxy-D-glucarate; 1-Phospho-alpha-D-galacturonate; (4R,5S)-4,5,6-Trihydroxy-2,3-dioxohexanoate; D-Glucuronate 1-phosphate; L-Xylonate; L-Lyxonate; Dehydroascorbate; Dehydro-D-arabinono-1,4-lactone; 3-Dehydro-L-gulonate 6-phosphate; L-Gulose; L-Gulose 1-phosphate; GDP-L-gulose; beta-L-Galactose 1-phosphate; L-Galactonate; L-Ascorbate 6-phosphate; D-Galactaro-1,5-lactone; D-Galactaro-1,4-lactone; L-Galactono-1,5-lactone

Related pathways
Citrate cycle (TCA cycle); Pentose and glucuronate interconversions; Fructose and mannose metabolism; Amino sugar and nucleotide sugar metabolism; Glyoxylate and dicarboxylate metabolism
